One subsystem of EMBL GEMs Kribbella catacumbae DSM 19601, a genome-scale metabolic model of Kribbella catacumbae DSM 19601: 4 reactions and 5 genes.
The model file names no subsystems; reactions are grouped by the subsystem or pathway that their identifiers have in BiGG, VMH, KEGG or MetaCyc, so a group may be only a fragment of its pathway.

1. Glyoxalate carboligase, EC 4.1.1.47
   2 Glyoxylate + H+ -> 2-Hydroxy-3-oxopropanoate + CO2  (cytosol)
   Genes: WP_026162851.1

2. Glycerate kinase, EC 2.7.1.31
   ATP + (R)-Glycerate -> 3-Phospho-D-glycerate + ADP + H+  (cytosol)
   Genes: WP_020387458.1 or WP_020387573.1

3. Glycolate dehydrogenase (NAD), EC 1.1.1.79
   Glyoxylate + H+ + NADH -> Glycolate + NAD+  (cytosol)
   Genes: WP_020385431.1 or WP_020388085.1

4. Glycolate dehydrogenase (NADP), EC 1.1.1.79
   Glyoxylate + H+ + NADPH -> Glycolate + NADP+  (cytosol)
   Genes: WP_020385431.1

Genes: WP_026162851.1, WP_020387458.1, WP_020387573.1, WP_020385431.1, WP_020388085.1

Subsystem: Glyoxylate Metabolism